Acetyl-CoA biosynthesis in Donghicola tyrosinivorans

Class: Metabolic intermediate biosynthesis. Proteins placed by automatic annotation (unreviewed entries).

Sub-pathway: acetyl-CoA from acetate
Step 1 of 2: acetate kinase (EC 2.7.2.1). Genes: ackA (CLV74_11458, A0A2T0WGK5)
  acetate + ATP = acetyl phosphate + ADP [RHEA:11352]
